L-methionine biosynthesis via de novo pathway in Kandleria vitulina DSM 20405

Class: Amino-acid biosynthesis. Proteins placed by automatic annotation (unreviewed entries).

Sub-pathway: L-homoserine from L-aspartate
Step 1 of 3: aspartate kinase (EC 2.7.2.4). Genes: IV49_GL001402 (A0A0R2HLF1)
  L-aspartate + ATP = 4-phospho-L-aspartate + ADP [RHEA:23776]
Step 3 of 3: homoserine dehydrogenase (EC 1.1.1.3). Genes: IV49_GL000444 (A0A0R2HCS3)
  L-homoserine + NADP(+) = L-aspartate 4-semialdehyde + NADPH + H(+) [RHEA:15761]

Sub-pathway: L-methionine from L-homocysteine (MetH route)
Step 1 of 1: methionine synthase (EC 2.1.1.13). Genes: IV49_GL000004 (A0A0R2HMQ2)
  (6S)-5-methyl-5,6,7,8-tetrahydrofolate + L-homocysteine = (6S)-5,6,7,8-tetrahydrofolate + L-methionine [RHEA:11172]

Sub-pathway: O-acetyl-L-homoserine from L-homoserine
Step 1 of 1: homoserine O-acetyltransferase (EC 2.3.1.31). Genes: metAA (IV49_GL001681, A0A0R2HCW2)
  L-homoserine + acetyl-CoA = O-acetyl-L-homoserine + CoA [RHEA:13701]
